# alendronate pharmacodynamics pathway

Organism: Heterocephalus glaber
Source: Rat Genome Database Pathway Ontology annotations
Evidence codes: ISO sequence orthology

The pathway of alendronate-target interaction and of the biochemical or physiological responses to drug. Alendronate is a nitrogenous bisphosphonate drug used to treat bone diseases. Genetic variations can cause differences in the response of the organism to the drug.

Genes annotated directly: ISO from SMPDB (22):
- Acat2 (acetyl-CoA acetyltransferase 2)
- Cyp51a1 (cytochrome P450 family 51 subfamily A member 1)
- Dhcr24 (24-dehydrocholesterol reductase)
- Ebp (EBP cholestenol delta-isomerase)
- Fdft1 (farnesyl-diphosphate farnesyltransferase 1)
- Fdps (farnesyl diphosphate synthase)
- Ggps1 (geranylgeranyl diphosphate synthase 1)
- Hmgcr (3-hydroxy-3-methylglutaryl-CoA reductase)
- Hmgcs1 (3-hydroxy-3-methylglutaryl-CoA synthase 1)
- Hsd17b7 (hydroxysteroid 17-beta dehydrogenase 7)
- Idi1 (isopentenyl-diphosphate delta isomerase 1)
- Lipa (lipase A, lysosomal acid type)
- Lss (lanosterol synthase)
- Msmo1 (methylsterol monooxygenase 1)
- Mvd (mevalonate diphosphate decarboxylase)
- Mvk (mevalonate kinase)
- Nsdhl (NAD(P) dependent 3-beta-hydroxysteroid dehydrogenase NSDHL)
- Pmvk (phosphomevalonate kinase)
- Sc5d (sterol-C5-desaturase)
- Soat1 (sterol O-acyltransferase 1)
- Sqle (squalene epoxidase)
- Tm7sf2 (transmembrane 7 superfamily member 2)

Identifier: PW:0002174
Parent terms: is a nitrogenous bisphosphonate pharmacodynamics pathway; is a alendronate drug pathway
